cholesterol biosynthesis (plants, early side-chain reductase)

Organism: Arabidopsis lyrata
Source: AlyrataCyc enzyme list, placed on PMN pathways by enzyme name (computationally predicted pathway/genome database)

Steps:
1. cycloartenol + NADPH + H+ => 24(25)-dihydrocycloartenol + NADP+ (EC 1.3.1.72; RXN-4282)
   no enzyme is linked to this step in the database
2. 24(25)-dihydrocycloartenol + 6 ferrocytochrome b5 + 3 dioxygen + 5 H+ => (3β,9β)-4α-demethyl-4α-carboxy-9,19-cyclolanost-3-ol + 6 ferricytochrome b5 + 4 H2O (EC 1.14.18.9; RXN-20433)
   no enzyme is linked to this step in the database
3. (3β,9β)-4α-demethyl-4α-carboxy-9,19-cyclolanost-3-ol + NAD+ => 31-norcycloartanone + NADH + CO2 (EC 1.1.1.418; RXN-20434)
   no enzyme is linked to this step in the database
4. 31-norcycloartanone + NADPH + H+ => 31-norcycloartanol + NADP+ (EC 1.1.1.270; RXN-20435)
   no enzyme is linked to this step in the database
5. 31-norcycloartanol => 4α,14α-dimethyl-cholesta-8-enol (EC 5.5.1.9; RXN-20436)
   no enzyme is linked to this step in the database
6. 4α,14α-dimethyl-cholesta-8-enol + 3 dioxygen + 3 reduced [NADPH-hemoprotein reductase] => 4α-methyl-cholesta-8,14-dienol + formate + 4 H2O + 3 oxidized [NADPH-hemoprotein reductase] + H+ (EC 1.14.14.154; RXN-20438)
   no enzyme is linked to this step in the database
7. 4α-methyl-cholesta-8,14-dienol + NADPH + H+ => 4α-methyl-cholesta-8-enol + NADP+ (EC 1.3.1.70; RXN-20439)
   no enzyme is linked to this step in the database
8. 4α-methyl-cholesta-8-enol <=> 4α-methyl-5α-cholest-7-en-3β-ol (EC 5.3.3.5; RXN-4286)
   no enzyme is linked to this step in the database
9. 4α-methyl-5α-cholest-7-en-3β-ol + 6 ferrocytochrome b5 + 3 dioxygen + 5 H+ => 4α-carboxy-5α-cholest-7-en-3β-ol + 6 ferricytochrome b5 + 4 H2O (EC 1.14.18.M9; RXN-20440)
   no enzyme is linked to this step in the database
10. 4α-carboxy-5α-cholest-7-en-3β-ol + NAD+ => lathosterone + NADH + CO2 (EC 1.1.1.418; RXN-20441)
   no enzyme is linked to this step in the database
11. lathosterone + NADPH + H+ => lathosterol + NADP+ (EC 1.1.1.270; RXN-20442)
   no enzyme is linked to this step in the database
12. lathosterol + 2 ferrocytochrome b5 + dioxygen + 2 H+ => 7-dehydrocholesterol + 2 ferricytochrome b5 + 2 H2O (EC 1.14.19.20; 1.14.21.6-RXN)
   no enzyme is linked to this step in the database
13. 7-dehydrocholesterol + NADPH + H+ => cholesterol + NADP+ (EC 1.3.1.21; RXN66-323)
   enzyme: 7-dehydrocholesterol reductase, encoded by AL1G58070

Genes (1): AL1G58070

Identifier: PWY18C3-1
Pathway class: Sterol Biosynthesis
Linked pathways: cycloartenol -> cycloartenol biosynthesis; cholesterol -> solasodine and soladulcidine biosynthesis
Expected taxonomic range: Viridiplantae
Expected taxonomic range: Viridiplantae
References: PMID 4207200, 10852933, 25556315, 11393511, 20935049, 11125077, 11519011, 12692338, 12226510, 23717318, 17157337, 16298403, 23788733, 22180624, 17090106, 23473422, 21902244, 26671544, 26276843, 8031136, 21147141, 26876023, 28005066, 25217510

Summary (from the reference record of this pathway):
Until recently the biosynthesis of cholesterol in plants was poorly understood and only a few enzymes involved in this pathway had been characterized [PMID 25217510]. On the other hand, this pathway has been elucidated in much more detail in animals (see for instance superpathway of cholesterol biosynthesis) [PMID 21902244]. Cholesterol has been found in plants at much lower concentrations than in animals, i.e. 1-2% of the total sterols but can accumulate to significant higher levels in Solanaceae. The more prominent sterols in plants, which have been investigated in more detail are the phytosterols (C24-alkylsterols), (see phytosterol biosynthesis (plants)). The observation that cholesterol level and steroidal glycoalkaloid biosynthesis in potato appeared to be connected confirmed previous results and laid the foundation to studies that implicated the involvement of cholesterol in the biosynthesis of steroidal glycoalkaloids [PMID 23473422]. Because of their adverse effects in human diet steroidal glycoalkaloids are considered a health threat [PMID 17090106], a fact which in view of the advantageous pharmaceutical properties of steroidal glycoalkaloids resulted in considerable efforts to elucidate the underlying pathways of cholesterol, α-tomatine in tomato (see solasodine and soladulcidine biosynthesis, α-tomatine biosynthesis) [PMID 22180624, 23788733] and α-chaconine and α-solanine in potato (see α-solanine/α-chaconine biosynthesis) [PMID 16298403, 17157337]. Furthermore, cholesterol is an important component of membranes and protective surface layers and gives rise to phytoecdysteroids [PMID 11393511, 25556315]. The finding that cholesterol is usually present in plants in only diminutive amounts but rises to significant higher levels in members of the Solaneceae family suggests that the biosynthesis of cholesterol in those species might be distinct from that of other plants. For instance, in Nicotiana benthamiana the level of cholesterol reaches up to 12% of the total sterols in this plant [PMID 26671544]. The cholesterol biosynthetic pathway is the gateway to various steroids and vitamins, e.g. vitamin D3 (see vitamin D3 biosynthesis) [PMID 23717318]. Metabolic intermediates such as cycloartenol and desmosterol are branching points that either give way to plant C-24 alkylsterols (see phytosterol biosynthesis (plants)) or cholesterol. That depends on the activity of basically two enzymes competing for those substrates, i.e. the sterol C-24 methyltransferase 1 which steers the flux of carbon towards C-24 alkylsterols and in doing so lowers cholesterol biosynthesis [PMID 10852933, 12226510, 12692338] and the sterol side chain reductase (SSR2) which has been shown to form respective precursor and cholesterol by reducing the side chain of cycloartenol and desmosterol [PMID 25217510]. Using the human 24-dehydrocholesterol reductase (DHCR24) [PMID 11519011] as probe and performing an blast against the potato unigene database [PMID 11125077] and the tomato database [PMID 20935049] resulted in the identification of cDNA's (SSR2s) which encoded sterol side chain reductases in potato and tomato able to carry out the reduction of cycloartenol to form cycloartanol and desmosterol to yield cholesterol, respectively [PMID 25217510]. The SSR2 cDNA of tomato was then used in a similar fashion to identify the entire set of cholesterogenesis genes in Solanum lycopersicum and Nicotiana benthamiana, and translating this information into the reaction sequence required for the biosynthesis of cholesterol in plants [PMID 28005066, 26876023]. It was found that the catalyzing proteins of this pathway often are promiscuous and are active in related pathways such as phytosterol biosynthesis (plants) as well. This is in accordance with the evolutionary 'patchwork' hypothesis, proposing that ancestral enzymes with low substrate specificity develop narrower specificities through duplication and diversification over time, which eventually result in the genesis of new pathways with enzymes of new catalytic properties [PMID 4207200, 26276843]. This is exemplified by the C4-demethylation complex formed by sterol methyl oxidases (SMO's), 3β-hydroxysteroid dehydrogenase/C4-decarboxylase (3βHSD), and 3-oxosteroid reductase (SDR) [PMID 8031136, 21902244, 21147141]. In the cholesterol biosynthesis (plants) the tomato and Nicotiana benthamiana SMO3 and 4 encoded proteins have been found to be specific for this pathway, whereas the SMO1 and 2 encoded proteins are catalyzing reactions in the phytosterol biosynthesis (plants). Since both groups of SMO's are in a multi-enzyme complex with the promiscuous 3βHSD and SDR encoded proteins, the specificity of the SMO's determines in what pathway, cholesterol biosynthesis (plants) or phytosterol biosynthesis (plants), those enzyme complexes operate [PMID 28005066, 26876023].
